One subsystem of 1585976.5 (emmamglass/ProbioticsAndWomensHealth), a genome-scale metabolic model of Bergeyella cardium: 3 reactions and 3 genes.
The model file names no subsystems; reactions are grouped by the subsystem or pathway that their identifiers have in BiGG, VMH, KEGG or MetaCyc, so a group may be only a fragment of its pathway.
Gene identifiers with a prefix, such as care:LT85_0244, appear to be sequence matches in KEGG and can belong to other species.

reaction | equation | compartment | EC | gene rule | PMID
rxn07804 | Trinitrotoluene + 2 NADPH + 2 H+ <-> 4-Hydroxylamino-2,6-dinitrotoluene + H2O + 2 NADP | cytosol | 1.-.-.- | care:LT85_0244 or est:DN752_11375 or bcad:DBX24_06255 | -
rxn07807 | 2 NADH + 2 H+ + Trinitrotoluene <-> H2O + 2 NAD + 4-Hydroxylamino-2,6-dinitrotoluene | cytosol | 1.-.-.- | care:LT85_0244 or est:DN752_11375 or bcad:DBX24_06255 | -
rxn07832 | 2 NADH + 2 H+ + Trinitrotoluene <-> 2-Hydroxylamino-4,6-dinitrotoluene + H2O + 2 NAD | cytosol | 1.-.-.- | care:LT85_0244 or est:DN752_11375 or bcad:DBX24_06255 | -

Genes: care:LT85_0244, est:DN752_11375, bcad:DBX24_06255

Subsystem: Nitrotoluene degradation